# Redox homeostasis > enzymatic reactive oxygen scavenging

Organism: Amborella trichopoda
Source: MapMan bin assignment (PLAZA 5.0)

Redox homeostasis > enzymatic reactive oxygen scavenging > superoxide dismutase activities (7):
ATR0737G039, ATR0706G086, ATR1127G034, ATR0757G076, ATR0329G010, ATR0665G402, ATR0807G208

Redox homeostasis > enzymatic reactive oxygen scavenging > catalase (2):
- ATR0661G135
- ATR0661G170

Redox homeostasis > enzymatic reactive oxygen scavenging > glutathione peroxidase (6):
- ATR0626G358
- ATR0743G123
- ATR0680G045
- ATR0680G251
- ATR0618G103
- ATR0739G031

Identifier: 10.2
Parent bin: Redox homeostasis
Child terms with annotated genes: Redox homeostasis > enzymatic reactive oxygen scavenging > superoxide dismutase activities (7); Redox homeostasis > enzymatic reactive oxygen scavenging > catalase (2); Redox homeostasis > enzymatic reactive oxygen scavenging > glutathione peroxidase (6)
